Renal cell carcinoma - Dasypus novemcinctus (nine-banded armadillo)
KEGG pathway dnm05211
Organism: Dasypus novemcinctus (nine-banded armadillo) (Eukaryotes > Animals > Mammals > other Eutheria)
Projected from a reference pathway through KEGG orthologs, so not all of it need apply to this organism.
Class: Human Diseases > Cancer: specific types

## Interactions and regulation (reference wiring, genes placed by orthology)
Key: -> activation, -| inhibition, => induced expression, =| repressed expression, --- binding, -+- dissociation, ..> indirect effect, -/- lost interaction, ... state change.
CREBBP/EP300 --- HIF1A/EPAS1
HIF1A/EPAS1 => SLC2A1; VEGFA; TGFB1/TGFB2/TGFB3; PDGFB; TGFA
EGLN2/EGLN3/101438279 [EGLN] -> HIF1A/EPAS1
ARNT/ARNT2 --- HIF1A/EPAS1
HGF -> MET
MET -> GAB1 (phosphorylation)
MET -> GRB2
GRB2 -> SOS2
GAB1 -> PIK3CB group (PIK3CB, PIK3CD, PIK3CA, PIK3R3, PIK3R2, PIK3R1); CRK/CRKL; PTPN11; GRB2
PTPN11 ..> MAPK1/MAPK3
MAPK1/MAPK3 -> ETS1; JUN (phosphorylation)
CRK/CRKL -> RAPGEF1
RAPGEF1 -> RAP1A group (RAP1A, RAP1B, 101412472 [RAP1A], 101431477 [RAP1B])
PIK3CB group ..> AKT2/AKT3/AKT1
AKT2/AKT3/AKT1 -| BAD
BRAF/RAF1/ARAF -> MAP2K1/MAP2K2 (phosphorylation)
MAP2K1/MAP2K2 -> MAPK1/MAPK3 (phosphorylation)
RAC1 -> PAK1 group (PAK1, PAK2, PAK3, PAK4, PAK5, PAK6)
CDC42 -> PAK1 group
Fumarate -| EGLN2/EGLN3/101438279 [EGLN]

## Genes
PIK3CB (101426945): phosphatidylinositol 4,5-bisphosphate 3-kinase catalytic subunit beta isoform [K00922; EC 2.7.1.153]
PIK3CD (101443761): phosphatidylinositol 4,5-bisphosphate 3-kinase catalytic subunit delta isoform isoform X1 [K00922; EC 2.7.1.153]
PIK3CA (101444276): phosphatidylinositol 4,5-bisphosphate 3-kinase catalytic subunit alpha isoform [K00922; EC 2.7.1.153]
FH (101432773): fumarate hydratase, mitochondrial [K01679; EC 4.2.1.2]
BAD (101414407): bcl2-associated agonist of cell death [K02158]
PIK3R3 (101423744): phosphatidylinositol 3-kinase regulatory subunit gamma [K02649]
PIK3R2 (101433347): phosphatidylinositol 3-kinase regulatory subunit beta [K02649]
PIK3R1 (101435351): phosphatidylinositol 3-kinase regulatory subunit alpha isoform X1 [K02649]
ETS1 (101426661): protein C-ets-1 isoform X1 [K02678]
HRAS (101419480): GTPase HRas isoform X1 [K02833]
SOS2 (101433544): son of sevenless homolog 2 [K03099]
RBX1 (101444027): E3 ubiquitin-protein ligase RBX1 [K03868; EC 2.3.2.32]
CUL2 (101421380): cullin-2 isoform X1 [K03870]
ELOC (101415135): elongin-C [K03872]
ELOB (101444861): elongin-B [K03873]
101412472: Ras-related protein Rap-1A [K04353]
RAP1A (101431654): ras-related protein Rap-1A [K04353]
GRB2 (101422156): growth factor receptor-bound protein 2 [K04364]
BRAF (101411989): LOW QUALITY PROTEIN: serine/threonine-protein kinase B-raf [K04365; EC 2.7.11.1]
RAF1 (101421211): RAF proto-oncogene serine/threonine-protein kinase isoform X1 [K04366; EC 2.7.11.1]
MAP2K1 (101435268): dual specificity mitogen-activated protein kinase kinase 1 isoform X1 [K04368; EC 2.7.12.2]
MAP2K2 (101420546): mitogen-activated protein kinase kinase 2 [K04369; EC 2.7.12.2]
MAPK1 (101430570): mitogen-activated protein kinase 1 [K04371; EC 2.7.11.24]
MAPK3 (101435742): mitogen-activated protein kinase 3 [K04371; EC 2.7.11.24]
RAC1 (101421086): LOW QUALITY PROTEIN: ras-related C3 botulinum toxin substrate 1 [K04392]
CDC42 (101421534): cell division control protein 42 homolog isoform X1 [K04393]
PAK1 (101435652): serine/threonine-protein kinase PAK 1 [K04409; EC 2.7.11.1]
PAK2 (101441490): serine/threonine-protein kinase PAK 2 [K04410; EC 2.7.11.1]
CRK (101424990): adapter molecule crk isoform X1 [K04438]
CRKL (101434926): crk-like protein isoform X1 [K04438]
JUN (101412001): transcription factor AP-1 [K04448]
AKT2 (101419022): RAC-beta serine/threonine-protein kinase isoform X1 [K04456; EC 2.7.11.1]
AKT3 (101428799): RAC-gamma serine/threonine-protein kinase isoform X1 [K04456; EC 2.7.11.1]
AKT1 (101445813): RAC-alpha serine/threonine-protein kinase [K04456; EC 2.7.11.1]
CREBBP (101419186): LOW QUALITY PROTEIN: CREB-binding protein [K04498; EC 2.3.1.48]
EP300 (101443141): LOW QUALITY PROTEIN: histone acetyltransferase p300 [K04498; EC 2.3.1.48]
MET (101437323): hepatocyte growth factor receptor precursor [K05099; EC 2.7.10.1]
VEGFA (101418722): vascular endothelial growth factor A [K05448]
HGF (101445147): hepatocyte growth factor isoform X1 [K05460]
PAK3 (101433054): serine/threonine-protein kinase PAK 3 isoform X1 [K05733; EC 2.7.11.1]
PAK4 (101436341): serine/threonine-protein kinase PAK 4 [K05734; EC 2.7.11.1]
PAK6 (101431717): p21-activated kinase 6 [K05735; EC 2.7.11.1]
PAK5 (101418095): serine/threonine-protein kinase PAK 5 [K05736; EC 2.7.11.1]
RAPGEF1 (101429999): rap guanine nucleotide exchange factor 1 isoform X2 [K06277]
CDKN1A (101423941): cyclin-dependent kinase inhibitor 1 [K06625]
PTPN11 (101435063): tyrosine-protein phosphatase non-receptor type 11 isoform X2 [K07293; EC 3.1.3.48]
SLC2A1 (101411329): solute carrier family 2, facilitated glucose transporter member 1 [K07299]
KRAS (101412233): GTPase KRas isoform X4 [K07827]
101414240: LOW QUALITY PROTEIN: GTPase NRas-like [K07828]
NRAS (101430817): GTPase NRas [K07828]
RAP1B (101421103): ras-related protein Rap-1b [K07836]
101431477: Ras-related protein Rap-1B [K07836]
HIF1A (101443806): hypoxia-inducible factor 1-alpha isoform X1 [K08268]
TGFA (101418598): protransforming growth factor alpha isoform X1 [K08774]
ARAF (101419167): serine/threonine-protein kinase A-Raf [K08845; EC 2.7.11.1]
EPAS1 (101411190): endothelial PAS domain-containing protein 1 [K09095]
ARNT (101428022): aryl hydrocarbon receptor nuclear translocator [K09097]
TFE3 (101440616): transcription factor E3 [K09105]
EGLN2 (101417560): hypoxia-inducible factor prolyl hydroxylase [K09592; EC 1.14.11.29]
101438279: hypoxia-inducible factor prolyl hydroxylase [K09592; EC 1.14.11.29]
EGLN3 (101447775): hypoxia-inducible factor prolyl hydroxylase [K09592; EC 1.14.11.29]
GAB1 (101447803): GRB2-associated-binding protein 1 isoform X3 [K09593]
FLCN (101433678): folliculin [K09594]
PRCC (101427898): proline-rich protein PRCC [K13105]
TGFB1 (101437737): transforming growth factor beta-1 [K13375]
TGFB2 (101444912): transforming growth factor beta-2 isoform X1 [K13376]
TGFB3 (101434549): transforming growth factor beta-3 [K13377]
ARNT2 (101432141): aryl hydrocarbon receptor nuclear translocator 2 [K15589]
PDGFB (101414417): platelet-derived growth factor subunit B [K17386]
